L-tryptophan degradation via kynurenine pathway in Sphenodon punctatus

Class: Amino-acid degradation. Proteins placed by automatic annotation (unreviewed entries).

Sub-pathway: L-kynurenine from L-tryptophan
Step 2 of 2: arylformamidase (EC 3.5.1.9). Genes: AFMID (A0A8D0GW16)
  N-formyl-L-kynurenine + H2O = L-kynurenine + formate + H(+) [RHEA:13009]
